AGORA2 Gardnerella vaginalis 00703Bmash: Vitamin B12 metabolism
Organism: Gardnerella vaginalis 00703Bmash
9 reactions.
Reactions are grouped by the subsystem they have in other AGORA2 strains.

1. Cobinamide adenyltransferase (CBIAT), EC 2.5.1.17
   ATP + Cobinamide + H+ <-> Adenosyl cobinamide + triphosphate(5-)  (cytoplasm)

2. Adenosyl cobinamide kinase (ADOCBIK), EC 2.7.1.156
   Adenosyl cobinamide + ATP -> Adenosyl cobinamide phosphate + ADP + H+  (cytoplasm)

3. Adenosyl cobinamide phosphate guanyltransferase (ACBIPGT), EC 2.7.1.156
   Adenosyl cobinamide phosphate + GTP + H+ -> Adenosine-GDP-cobinamide + Diphosphate  (cytoplasm)

4. Adenosylcobalamin 5-phosphate synthase (ADOCBLS), EC 3.1.3.73
   Adenosine-GDP-cobinamide + N1-(alpha-D-ribosyl)-5,6-dimethylbenzimidazole -> Adenosylcobalamin + GMP + H+  (cytoplasm)

5. Oxygen Independent coproporphyrinogen-III oxidase (CPPPGO2), EC 1.3.99.22
   2 S-Adenosyl-L-methionine + Coproporphyrinogen III -> 2 CO2 + 2 5-Deoxyadenosine + 2 L-methionine + Protoporphyrinogen IX  (cytoplasm)

6. alpha-ribazole 5-phosphate phosphatase (RZ5PP), EC 3.1.3.-
   N1-(5-Phospho-alpha-D-ribosyl)-5,6-dimethylbenzimidazole + H2O -> phosphate + N1-(alpha-D-ribosyl)-5,6-dimethylbenzimidazole  (cytoplasm)

7. uroporphyrinogen methyltransferase (UPP3MT), EC 2.1.1.107
   2 S-Adenosyl-L-methionine + Uroporphyrinogen III -> 2 S-Adenosyl-L-homocysteine + dihydrosirohydrochlorin + H+  (cytoplasm)

8. sirohydrochlorin dehydrogenase (NAD) (SHCHD2), EC 1.3.1.76, 2.1.1.107
   dihydrosirohydrochlorin + NAD+ -> H+ + NADH + sirohydrochlorin  (cytoplasm)

9. sirohydrochlorin ferrochelatase (SHCHF), EC 2.1.1.107, 1.3.1.76, 4.99.1.4
   Fe2+ + sirohydrochlorin -> 3 H+ + Siroheme  (cytoplasm)